Organism: Homo sapiens

Components:
SPAG1 (Sperm-associated antigen 1, UniProt Q07617)
WDR72 (WD repeat-containing protein 72, UniProt Q3MJ13)

hu.MAP: huMAP3_13691.1
Evidence: machine learning method evidence used in automatic assertion (ECO:0008004)

Complex: Predicted complex SPAG1-WDR72
Complex Portal accession: CPX-24871